EMBL GEMs Streptomyces nodosus ATCC 14899: Glycolysis / Gluconeogenesis
Organism: Streptomyces nodosus ATCC 14899
22 reactions and 33 genes.
The model file names no subsystems; reactions are grouped by the subsystem or pathway that their identifiers have in BiGG, VMH, KEGG or MetaCyc, so a group may be only a fragment of its pathway.

1. Alcohol dehydrogenase (ethanol, NADP) (ALCD2y), EC 1.1.1.1, 1.1.1.184, 1.1.1.2
   Ethanol + NADP+ <-> Acetaldehyde + H+ + NADPH  (cytosol)
   Genes: CP978_RS04035 or CP978_RS24345

2. Enolase (ENO), EC 4.2.1.11
   D-Glycerate 2-phosphate <-> H2O + Phosphoenolpyruvate  (cytosol)
   Genes: eno or eno

3. Pyruvate kinase (PYK), EC 2.7.1.40
   ADP + H+ + Phosphoenolpyruvate -> ATP + Pyruvate  (cytosol)
   Genes: pyk or fabF

4. L-lactate dehydrogenase (LDH_L), EC 1.1.1.27
   L-Lactate + NAD+ <-> H+ + NADH + Pyruvate  (cytosol)
   Genes: CP978_RS33235

5. Fructose-bisphosphate aldolase (FBA), EC 4.1.2.13
   D-Fructose 1,6-bisphosphate <-> Dihydroxyacetone phosphate + Glyceraldehyde 3-phosphate  (cytosol)
   Genes: fbaA or CP978_RS31550

6. Triose-phosphate isomerase (TPI), EC 5.3.1.1
   Dihydroxyacetone phosphate <-> Glyceraldehyde 3-phosphate  (cytosol)
   Genes: tpiA or CP978_RS09450

7. Fructose 6-phosphate aldolase (F6PA), EC 4.1.2
   D-Fructose 6-phosphate <-> Dihydroxyacetone + Glyceraldehyde 3-phosphate  (cytosol)

8. Glyceraldehyde-3-phosphate dehydrogenase (GAPD), EC 1.2.1.59
   Glyceraldehyde 3-phosphate + NAD+ + Phosphate <-> 3-Phospho-D-glyceroyl phosphate + H+ + NADH  (cytosol)
   Genes: gap or CP978_RS32770

9. Phosphoglycerate kinase (PGK), EC 2.7.2.3
   3-Phospho-D-glycerate + ATP <-> 3-Phospho-D-glyceroyl phosphate + ADP  (cytosol)
   Genes: CP978_RS09450

10. Fructose-bisphosphatase (FBP), EC 3.1.3.11
   D-Fructose 1,6-bisphosphate + H2O -> D-Fructose 6-phosphate + Phosphate  (cytosol)
   Genes: glpX or hisN

11. Glucose 6 phosphate isomerase (G6PI3), EC 5.3.1.9
   Beta D glucose 6 phosphate <-> D-Fructose 6-phosphate  (cytosol)

12. Glucose-6-phosphate isomerase (PGI), EC 5.3.1.9
   D-Glucose 6-phosphate <-> D-Fructose 6-phosphate  (cytosol)
   Genes: pgi

13. Glycine-cleavage complex (GCCc), EC 1.8.1.4
   NAD+ + Dihydrolipolprotein -> H+ + NADH + Lipoylprotein  (cytosol)
   Genes: CP978_RS05120 and WP_043443341.1

14. PEPCK re (PEPCK_re), EC 4.1.1.32
   GTP + Oxaloacetate -> CO2 + GDP + Phosphoenolpyruvate  (cytosol)
   Genes: CP978_RS21445

15. Phosphoglycerate mutase (PGM), EC 5.4.2.12
   D-Glycerate 2-phosphate <-> 3-Phospho-D-glycerate  (cytosol)
   Genes: CP978_RS12070 or CP978_RS16065 or CP978_RS19440 or CP978_RS34565 or WP_079162344.1

16. Glucose-6-phosphate phosphatase (G6PP), EC 3.1.3.9
   D-Glucose 6-phosphate + H2O -> D-Glucose + Phosphate  (cytosol)
   Genes: CP978_RS04255

17. Hexokinase (D-glucose:ATP) (HEX1), EC 2.7.1.2
   ATP + D-Glucose -> ADP + D-Glucose 6-phosphate + H+  (cytosol)
   Genes: CP978_RS10300 or CP978_RS26035 or CP978_RS26825 or CP978_RS31415

18. 1,4-alpha-glucan branching enzyme (glycogen -> bglycogen) (GLBRAN2), EC 2.4.1.18
   Glycogen -> Branching glycogen  (cytosol)
   Genes: WP_079162274.1

19. Glycogen debranching enzyme (bglycogen -> glycogen) (GLDBRAN2), EC 2.4.1.18
   Branching glycogen -> Glycogen  (cytosol)
   Genes: glgX

20. Glycogen phosphorylase (GLCP)
   Glycogen + Phosphate -> D-Glucose 1-phosphate  (cytosol)
   Genes: glgP

21. Glucose-1-phosphate adenylyltransferase (GLGC), EC 2.7.7.27
   ATP + D-Glucose 1-phosphate + H+ -> ADPglucose + Diphosphate  (cytosol)
   Genes: galU

22. Glycogen synthase (ADPGlc) (GLCS1), EC 2.4.1.21
   ADPglucose -> ADP + Glycogen + H+  (cytosol)
   Genes: CP978_RS18190